Organism: Microlunatus elymi. Proteins placed by automatic annotation (unreviewed entries).

Sub-pathway: L-cysteine from L-homocysteine and L-serine
Step 1 of 2: cystathionine beta-synthase (EC 4.2.1.22). Genes: FOE78_20275 (A0A516Q3C9)
  L-homocysteine + L-serine = L,L-cystathionine + H2O [RHEA:10112]

Pathway: L-cysteine biosynthesis (amino-acid biosynthesis) in Microlunatus elymi.
